# Exopolysaccharide biosynthesis - Paraurantiacibacter namhicola
KEGG pathway anh00543
Organism: Paraurantiacibacter namhicola (Prokaryotes > Bacteria > Alphaproteobacteria > Paraurantiacibacter)
Genes are placed on KEGG's reference pathway by orthology. The organism may not use every step.
Class: Metabolism > Glycan biosynthesis and metabolism

[Genes]
- kanE (A6F65_00592): Alpha-D-kanosaminyltransferase [K03208]
- patA (A6F65_00735): Peptidoglycan O-acetyltransferase [K19294]
- wcaJ (A6F65_00552): UDP-glucose:undecaprenyl-phosphate glucose-1-phosphate transferase [K20997]
- cysE (A6F65_02092): Serine acetyltransferase [K00640; EC 2.3.1.30]
- A6F65_00871: Acyltransferase family protein [K16568]
- A6F65_00872: Acyltransferase family protein [K16568]
